Gut microbiome atlas model msp_0335: Reactions with no subsystem (part 3 of 3)
Organism: unclassified Alistipes (metagenomic species pangenome msp_0335)
494 reactions.

- NADPH + H+ + 3-Oxooctadecanoyl-[acyl-carrier protein] -> NADP + R-3-Hydroxyoctadecanoyl-acyl-carrierprotein- in the cytosol. 3-oxoacyl-[acyl-carrier-protein] reductase (n-C18:0) (EC 1.1.1.100), no gene assigned.
- NADPH + H+ + 3-oxo-cis-vacc-11-enoyl-[acyl-carrier protein] -> NADP + (R)-3-hydroxy-cis-vacc-11-enoyl-[acyl-carrier protein] in the cytosol. 3-oxoacyl-[acyl-carrier-protein] reductase (n-C18:1) (EC 1.1.1.100), no gene assigned.
- NADPH + H+ + Acetoacetyl-ACP -> NADP + (R)-3-Hydroxyacyl-[acyl-carrier protein] in the cytosol. 3-oxoacyl-[acyl-carrier-protein] reductase (n-C4:0) (EC 1.1.1.100), no gene assigned.
- NADH + H+ + trans-3-cis-5-dodecenoyl-[acyl-carrier protein] -> NAD + cis-dodec-5-enoyl-[acyl-carrier protein] in the cytosol. enoyl-[acyl-carrier-protein] reductase (NADH) (n-C12:1) (EC 1.3.1.9), no gene assigned.
- NADPH + H+ + trans-3-cis-5-dodecenoyl-[acyl-carrier protein] -> NADP + cis-dodec-5-enoyl-[acyl-carrier protein] in the cytosol. enoyl-[acyl-carrier-protein] reductase (NADPH) (n-C12:1) (EC 1.3.1.10), no gene assigned.
- NADH + H+ + trans-3-cis-7-myristoleoyl-[acyl-carrier protein] -> NAD + Tetradecenoyl-ACP in the cytosol. enoyl-[acyl-carrier-protein] reductase (NADH) (n-C14:1) (EC 1.3.1.9), no gene assigned.
- NADPH + H+ + trans-3-cis-7-myristoleoyl-[acyl-carrier protein] -> NADP + Tetradecenoyl-ACP in the cytosol. enoyl-[acyl-carrier-protein] reductase (NADPH) (n-C14:1) (EC 1.3.1.10), no gene assigned.
- NADH + H+ + trans-3-cis-9-palmitoleoyl-[acyl-carrier protein] -> NAD + Hexadecenoyl-ACP in the cytosol. enoyl-[acyl-carrier-protein] reductase (NADH) (n-C16:1) (EC 1.3.1.9), no gene assigned.
- NADPH + H+ + trans-3-cis-9-palmitoleoyl-[acyl-carrier protein] -> NADP + Hexadecenoyl-ACP in the cytosol. enoyl-[acyl-carrier-protein] reductase (NADPH) (n-C16:1) (EC 1.3.1.10), no gene assigned.
- NADH + H+ + trans-octadec-2-enoyl-[acyl-carrier protein] -> NAD + Octadecanoyl-ACP in the cytosol. enoyl-[acyl-carrier-protein] reductase (NADH) (n-C18:0) (EC 1.3.1.9), no gene assigned.
- NADPH + H+ + trans-octadec-2-enoyl-[acyl-carrier protein] -> NADP + Octadecanoyl-ACP in the cytosol. enoyl-[acyl-carrier-protein] reductase (NADPH) (n-C18:0) (EC 1.3.1.10), no gene assigned.
- NADH + H+ + trans-3-cis-11-vacceoyl-[acyl-carrier protein] -> NAD + Octadecenoyl-ACP in the cytosol. enoyl-[acyl-carrier-protein] reductase (NADH) (n-C18:1) (EC 1.3.1.9), no gene assigned.
- NADPH + H+ + trans-3-cis-11-vacceoyl-[acyl-carrier protein] -> NADP + Octadecenoyl-ACP in the cytosol. enoyl-[acyl-carrier-protein] reductase (NADPH) (n-C18:1) (EC 1.3.1.10), no gene assigned.
- H2O + (2E)-Octadecenoyl-CoA -> (S)-3-Hydroxyoctadecanoyl-CoA in the cytosol. 3-hydroxyacyl-CoA dehydratase (3-hydroxyoctadecanoyl-CoA) (EC 4.2.1.17), no gene assigned.
- NAD + (S)-3-Hydroxyoctadecanoyl-CoA <-> NADH + H+ + 3-Oxostearoyl-CoA in the cytosol. 3-hydroxyacyl-CoA dehydrogenase (3-oxooctadecanoyl-CoA) (EC 1.1.1.35), no gene assigned.
- ATP + CoA + H+ + Decanoate -> PPi + AMP + Decanoyl-CoA in the cytosol. fatty-acid-CoA ligase (decanoate transport via vectoral Co-A coupling) (EC 6.2.1.3), no gene assigned.
- ATP + CoA + H+ + Hexanoate -> PPi + AMP + Hexanoyl-CoA in the cytosol. fatty-acid-CoA ligase (hexanoate transport via vectoral Co-A coupling) (EC 6.2.1.3), no gene assigned.
- ATP + CoA + H+ + octanoate -> PPi + AMP + Octanoyl-CoA in the cytosol. fatty-acid-CoA ligase (octanoate transport via vectoral Co-A coupling) (EC 6.2.1.3), no gene assigned.
- H2O + Glycerophosphoserine -> L-Serine + Glycerol-3-phosphate in the cytosol. Glycerophosphodiester phosphodiesterase (Glycerophosphoserine) (EC 3.1.4.46), no gene assigned.
- H2O + 1-Acyl-sn-glycero-3-phosphoethanolamine dodecanoyl -> H+ + Glycerophosphoethanolamine + ddca in the cytosol. Lysophospholipase L1 (2-acylglycerophosphoethanolamine, n-C12:0) (periplasm) (EC 3.1.1.5), no gene assigned.
- H2O + 1-Acyl-sn-glycero-3-phosphoethanolamine tetradecanoyl -> H+ + Glycerophosphoethanolamine + Myristic acid in the cytosol. Lysophospholipase L1 (2-acylglycerophosphoethanolamine, n-C14:0) (periplasm) (EC 3.1.1.5), no gene assigned.
- H2O + 1-Acyl-sn-glycero-3-phosphoethanolamine tetradec-7-enoyl -> H+ + Glycerophosphoethanolamine + tetradecenoate in the cytosol. Lysophospholipase L1 (2-acylglycerophosphoethanolamine, n-C14:1) (periplasm) (EC 3.1.1.5), no gene assigned.
- H2O + 1-Acyl-sn-glycero-3-phosphoethanolamine hexadecanoyl -> H+ + Palmitate + Glycerophosphoethanolamine in the cytosol. Lysophospholipase L1 (2-acylglycerophosphoethanolamine, n-C16:0) (periplasm) (EC 3.1.1.5), no gene assigned.
- H2O + 1-Acyl-sn-glycero-3-phosphoethanolamine hexadec-9-enoyl -> H+ + Glycerophosphoethanolamine + hexadecenoate in the cytosol. Lysophospholipase L1 (2-acylglycerophosphoethanolamine, n-C16:1) (periplasm) (EC 3.1.1.5), no gene assigned.
- H2O + H+ + L-2-Lysophosphatidylethanolamine -> Glycerophosphoethanolamine + ocdca in the cytosol. Lysophospholipase L1 (2-acylglycerophosphoethanolamine, n-C18:0) (periplasm) (EC 3.1.1.5), no gene assigned.
- H2O + L-2-Lysophosphatidylethanolamine -> H+ + Glycerophosphoethanolamine + octadecenoate in the cytosol. Lysophospholipase L1 (2-acylglycerophosphoethanolamine, n-C18:1) (periplasm) (EC 3.1.1.5), no gene assigned.
- H2O + 1-Acyl-sn-glycero-3-phosphoglycerol dodecanoyl -> H+ + ddca + Glycerophosphoglycerol in the cytosol. Lysophospholipase L1 (2-acylglycerophosphoglycerol, n-C12:0) (periplasm) (EC 3.1.1.5), no gene assigned.
- H2O + Glycerophosphoglycerol -> Glycerol-3-phosphate + Glycerol in the cytosol. Glycerophosphodiester phosphodiesterase (Glycerophosphoglycerol) (EC 3.1.4.46), no gene assigned.
- H2O + 1-Acyl-sn-glycero-3-phosphoglycerol tetradecanoyl -> H+ + Glycerophosphoglycerol + Myristic acid in the cytosol. Lysophospholipase L1 (2-acylglycerophosphoglycerol, n-C14:0) (periplasm) (EC 3.1.1.5), no gene assigned.
- H2O + 1-Acyl-sn-glycero-3-phosphoglycerol tetradec-7-enoyl -> H+ + Glycerophosphoglycerol + tetradecenoate in the cytosol. Lysophospholipase L1 (2-acylglycerophosphoglycerol, n-C14:1) (periplasm) (EC 3.1.1.5), no gene assigned.
- H2O + 1-Acyl-sn-glycero-3-phosphoglycerol hexadecanoyl -> H+ + Palmitate + Glycerophosphoglycerol in the cytosol. Lysophospholipase L1 (2-acylglycerophosphoglycerol, n-C16:0) (periplasm) (EC 3.1.1.5), no gene assigned.
- H2O + 1-Acyl-sn-glycero-3-phosphoglycerol hexadec-9-enoyl -> H+ + Glycerophosphoglycerol + hexadecenoate in the cytosol. Lysophospholipase L1 (2-acylglycerophosphoglycerol, n-C16:1) (periplasm) (EC 3.1.1.5), no gene assigned.
- H2O + 1-Acyl-sn-glycero-3-phosphoglycerol octadecanoyl -> H+ + ocdca + Glycerophosphoglycerol in the cytosol. Lysophospholipase L1 (2-acylglycerophosphoglycerol, n-C18:0) (periplasm) (EC 3.1.1.5), no gene assigned.
- H2O + 1-Acyl-sn-glycero-3-phosphoglycerol octadec-11-enoyl -> H+ + Glycerophosphoglycerol + octadecenoate in the cytosol. Lysophospholipase L1 (2-acylglycerophosphoglycerol, n-C18:1) (periplasm) (EC 3.1.1.5), no gene assigned.
- H2O + 2-dodecanoyl-sn-glycerol 3-phosphate -> H+ + Glycerol-3-phosphate + ddca in the cytosol. Lysophospholipase L2 (2-acylglycerophosphotidate, n-C12:0) (EC 3.1.1.5), no gene assigned.
- H2O + 2-tetradecanoyl-sn-glycerol 3-phosphate -> H+ + Glycerol-3-phosphate + Myristic acid in the cytosol. Lysophospholipase L2 (2-acylglycerophosphotidate, n-C14:0) (EC 3.1.1.5), no gene assigned.
- H2O + 2-tetradec-7-enoyl-sn-glycerol 3-phosphate -> H+ + Glycerol-3-phosphate + tetradecenoate in the cytosol. Lysophospholipase L2 (2-acylglycerophosphotidate, n-C14:1) (EC 3.1.1.5), no gene assigned.
- H2O + 2-hexadecanoyl-sn-glycerol 3-phosphate -> H+ + Glycerol-3-phosphate + Palmitate in the cytosol. Lysophospholipase L2 (2-acylglycerophosphotidate, n-C16:0) (EC 3.1.1.5), no gene assigned.
- H2O + 2-hexadec-9-enoyl-sn-glycerol 3-phosphate -> H+ + Glycerol-3-phosphate + hexadecenoate in the cytosol. Lysophospholipase L2 (2-acylglycerophosphotidate, n-C16:1) (EC 3.1.1.5), no gene assigned.
- H2O + 2-octadecanoyl-sn-glycerol 3-phosphate -> H+ + Glycerol-3-phosphate + ocdca in the cytosol. Lysophospholipase L2 (2-acylglycerophosphotidate, n-C18:0) (EC 3.1.1.5), no gene assigned.
- H2O + 2-octadec-11-enoyl-sn-glycerol 3-phosphate -> H+ + Glycerol-3-phosphate + octadecenoate in the cytosol. Lysophospholipase L2 (2-acylglycerophosphotidate, n-C18:1) (EC 3.1.1.5), no gene assigned.
- H2O + 2-Acyl-sn-glycero-3-phosphoethanolamine dodecanoyl -> H+ + Glycerophosphoethanolamine + ddca in the cytosol. Lysophospholipase L2 (2-acylglycerophosphoethanolamine, n-C12:0) (EC 3.1.1.5), no gene assigned.
- H2O + 2-Acyl-sn-glycero-3-phosphoethanolamine tetradecanoyl -> H+ + Glycerophosphoethanolamine + Myristic acid in the cytosol. Lysophospholipase L2 (2-acylglycerophosphoethanolamine, n-C14:0) (EC 3.1.1.5), no gene assigned.
- H2O + 2-Acyl-sn-glycero-3-phosphoethanolamine tetradec-7-enoyl -> H+ + Glycerophosphoethanolamine + tetradecenoate in the cytosol. Lysophospholipase L2 (2-acylglycerophosphoethanolamine, n-C14:1) (EC 3.1.1.5), no gene assigned.
- H2O + 2-Acyl-sn-glycero-3-phosphoethanolamine (n-C16:0) -> H+ + Palmitate + Glycerophosphoethanolamine in the cytosol. Lysophospholipase L2 (2-acylglycerophosphoethanolamine, n-C16:0) (EC 3.1.1.5), no gene assigned.
- H2O + 2-Acyl-sn-glycero-3-phosphoethanolamine hexadec-9-enoyl -> H+ + Glycerophosphoethanolamine + hexadecenoate in the cytosol. Lysophospholipase L2 (2-acylglycerophosphoethanolamine, n-C16:1) (EC 3.1.1.5), no gene assigned.
- H2O + 2-Acyl-sn-glycero-3-phosphoethanolamine (n-C18:0) -> H+ + Glycerophosphoethanolamine + ocdca in the cytosol. Lysophospholipase L2 (2-acylglycerophosphoethanolamine, n-C18:0) (EC 3.1.1.5), no gene assigned.
- H2O + 2-Acyl-sn-glycero-3-phosphoethanolamine octadec-11-enoyl -> H+ + Glycerophosphoethanolamine + octadecenoate in the cytosol. Lysophospholipase L2 (2-acylglycerophosphoethanolamine, n-C18:1) (EC 3.1.1.5), no gene assigned.
- H2O + 2-Acyl-sn-glycero-3-phosphoglycerol dodecanoyl -> H+ + ddca + Glycerophosphoglycerol in the cytosol. Lysophospholipase L2 (2-acylglycerophosphoglycerol, n-C12:0) (EC 3.1.1.5), no gene assigned.
- H2O + 2-Acyl-sn-glycero-3-phosphoglycerol tetradecanoyl -> H+ + Glycerophosphoglycerol + Myristic acid in the cytosol. Lysophospholipase L2 (2-acylglycerophosphoglycerol, n-C14:0) (EC 3.1.1.5), no gene assigned.
- H2O + 2-Acyl-sn-glycero-3-phosphoglycerol tetradec-7-enoyl -> H+ + Glycerophosphoglycerol + tetradecenoate in the cytosol. Lysophospholipase L2 (2-acylglycerophosphoglycerol, n-C14:1) (EC 3.1.1.5), no gene assigned.
- H2O + 2-Acyl-sn-glycero-3-phosphoglycerol hexadecanoyl -> H+ + Palmitate + Glycerophosphoglycerol in the cytosol. Lysophospholipase L2 (2-acylglycerophosphoglycerol, n-C16:0) (EC 3.1.1.5), no gene assigned.
- H2O + 2-Acyl-sn-glycero-3-phosphoglycerol hexadec-9-enoyl -> H+ + Glycerophosphoglycerol + hexadecenoate in the cytosol. Lysophospholipase L2 (2-acylglycerophosphoglycerol, n-C16:1) (EC 3.1.1.5), no gene assigned.
- H2O + 2-Acyl-sn-glycero-3-phosphoglycerol octadecanoyl -> H+ + ocdca + Glycerophosphoglycerol in the cytosol. Lysophospholipase L2 (2-acylglycerophosphoglycerol, n-C18:0) (EC 3.1.1.5), no gene assigned.
- H2O + 2-Acyl-sn-glycero-3-phosphoglycerol octadec-11-enoyl -> H+ + Glycerophosphoglycerol + octadecenoate in the cytosol. Lysophospholipase L2 (2-acylglycerophosphoglycerol, n-C18:1) (EC 3.1.1.5), no gene assigned.
- ATP + L-Lysine + H+ + tRNA(Lys) -> PPi + AMP + L-Lysine-tRNA (Lys) in the cytosol. Lysyl-tRNA synthetase (EC 6.1.1.6), no gene assigned.
- H2O + two disacharide linked murein units, pentapeptide crosslinked tetrapeptide (A2pm->D-ala) (middle of chain) <-> Ala-Ala + two disacharide linked murein units, tripeptide crosslinked tetrapeptide (A2pm->D-ala) (middle of chain) in the cytosol. murein L,D-carboxypeptidase (murein5px4p) (periplasm) (EC 3.4.17.13), no gene assigned.
- H2O + two linked disacharide pentapeptide murein units (uncrosslinked, middle of chain) <-> Ala-Ala + two linked disacharide pentapeptide and tripeptide murein units (uncrosslinked, middle of chain) in the cytosol. murein L,D-carboxypeptidase (murein5p5p) (periplasm) (EC 3.4.17.13), no gene assigned.
- H2O + two disacharide linked murein units, pentapeptide corsslinked tripeptide (A2pm->A2pm) (middle of chain) <-> Ala-Ala + two disacharide linked murein units, tripeptide crosslinked tripeptide (A2pm->A2pm) (middle of chain) in the cytosol. murein L,D-carboxypeptidase (murein5px3p) (periplasm) (EC 3.4.17.13), no gene assigned.
- H2O + dIMP -> Phosphate + H+ + Deoxyinosine in the cytosol. 5'-nucleotidase (dIMP) (EC 3.1.3.5), no gene assigned.
- H2O + GTP -> H+ + Guanosine + Triphosphate in the cytosol. Nucleoside triphosphate tripolyhydrolase (EC 3.1.5.1), no gene assigned.
- H2O + Phosphatidylglycerophosphate didodecanoyl -> Phosphate + H+ + Phosphatidylglycerol didodecanoyl in the cytosol. phosphatidylglycerol phosphate phosphatase (n-C14:0) (EC 3.1.3.27), no gene assigned.
- H2O + Phosphatidylglycerophosphate ditetradecanoyl -> Phosphate + H+ + Phosphatidylglycerol ditetradecanoyl in the cytosol. phosphatidylglycerol phosphate phosphatase (n-C14:0) (EC 3.1.3.27), no gene assigned.
- H2O + Phosphatidylglycerophosphate ditetradec-7-enoyl -> Phosphate + H+ + Phosphatidylglycerol ditetradec-7-enoyl in the cytosol. phosphatidylglycerol phosphate phosphatase (n-C14:1) (EC 3.1.3.27), no gene assigned.
- H2O + Phosphatidylglycerophosphate dihexadecanoyl -> Phosphate + H+ + Phosphatidylglycerol dihexadecanoyl in the cytosol. phosphatidylglycerol phosphate phosphatase (n-C16:0) (EC 3.1.3.27), no gene assigned.
- H2O + Phosphatidylglycerophosphate dihexadec-9-enoyl -> Phosphate + H+ + Phosphatidylglycerol dihexadec-9-enoyl in the cytosol. phosphatidylglycerol phosphate phosphatase (n-C16:1) (EC 3.1.3.27), no gene assigned.
- H2O + Phosphatidylglycerophosphate dioctadecanoyl -> Phosphate + H+ + Phosphatidylglycerol dioctadecanoyl in the cytosol. phosphatidylglycerol phosphate phosphatase (n-C18:0) (EC 3.1.3.27), no gene assigned.
- H2O + Phosphatidylglycerophosphate dioctadec-11-enoyl -> Phosphate + H+ + Phosphatidylglycerol dioctadec-11-enoyl in the cytosol. phosphatidylglycerol phosphate phosphatase (n-C18:1) (EC 3.1.3.27), no gene assigned.
- ATP + Phosphate + H+ <-> ADP + PPi in the cytosol. polyphosphate kinase (EC 2.7.4.1), no gene assigned.
- H2O + UDP-N-acetyl-D-galactosamine -> UMP + N-Acetyl-D-galactosamine 1-phosphate in the cytosol. UDP-N-acetyl-D-galactosamine pyrophosphohydrolase (periplasm) (EC 3.6.1.45), no gene assigned.
- H2O + N-Acetyl-D-galactosamine 1-phosphate -> Phosphate + H+ + N-Acetyl-D-chondrosamine in the cytosol. N-acetyl-D-galactosamine 1-phosphatase (periplasm) (EC 3.1.3.10), no gene assigned.
- H2O + UDP-N-acetylglucosamine -> UMP + N-Acetyl-D-glucosamine1-phosphate in the cytosol. UDP-N-acetyl-D-glucosamine pyrophosphohydrolase (periplasm) (EC 3.6.1.45), no gene assigned.
- H2O + N-Acetyl-D-glucosamine1-phosphate -> Phosphate + H+ + N-Acetyl-D-glucosamine in the cytosol. N-acetyl-D-glucosamine 1-phosphatase (periplasm) (EC 3.1.3.10), no gene assigned.
- H2O + UDP-galactose -> UMP + D-Galactose 1-phosphate in the cytosol. UDPgalactose pyrophosphohydrolase (EC 3.6.1.45), no gene assigned.
- H2O + D-Galactose 1-phosphate -> Phosphate + H+ + Galactose in the cytosol. D-galactose 1-phosphatase (EC 3.1.3.10), no gene assigned.
- H2O + UDPglucuronate -> UMP + D-Glucuronate 1-phosphate in the cytosol. UDP-D-glucuronate pyrophosphohydrolase (periplasm) (EC 3.6.1.45), no gene assigned.
- Amylose <-> Glycogen in the cytosol. 1,4-alpha-glucan branching enzyme (EC 2.4.1.18), no gene assigned.
- Phosphate + H+ + Glycogen <-> Glucose-1-phosphate + glycogen(n-1) in the cytosol. cpd00155 phosphorylase (EC 2.4.1.1), no gene assigned.
- Phosphate + H+ + branching glycogen <-> Glucose-1-phosphate + glycogen(n-1)branch in the cytosol. glycogen phosphorylase (EC 2.4.1.1), no gene assigned.
- ADPglucose + glycogen(n-1) <-> ADP + Glycogen in the cytosol. glycogen synthase (ADPGlc) (EC 2.4.1.21), no gene assigned.
- Glycogen <-> branching glycogen in the cytosol. 1,4-alpha-glucan branching enzyme (glycogen -> bglycogen) (EC 2.4.1.18), no gene assigned.
- UDP-glucose + glycogen(n-1) <-> UDP + Glycogen in the cytosol. glycogen synthase (UDPGlc) (EC 2.4.1.11), no gene assigned.
- ATP + CoA + H+ + hexacosanoate -> PPi + AMP + Hexacosanoyl-CoA in the cytosol. fatty-acid--CoA ligase (n-C26:0), peroxisomal (EC 6.2.1.3), no gene assigned.
- ATP + CoA + H+ + tetracosanoate -> PPi + AMP + Lignoceroyl-CoA in the cytosol. fatty-acid--CoA ligase (n-C24:0), peroxisomal (EC 6.2.1.3), no gene assigned.
- ATP + CoA + H+ + octadecynoate -> PPi + AMP + Octadecynoyl-CoA in the cytosol. fatty-acid--CoA ligase (octadecynoate) (EC 6.2.1.3), no gene assigned.
- NADH + H+ + 3-Oxohexacosyl-CoA -> NAD + (S)-3-Hydroxyhexacosyl-CoA in the cytosol. 3-hydroxyacyl-CoA dehydrogenase (3-oxohexacosyl-CoA), peroxisomal (EC 1.1.1.35), no gene assigned.
- H2O + trans-Hexacos-2-enoyl-CoA <-> (S)-3-Hydroxyhexacosyl-CoA in the cytosol. 3-hydroxyacyl-CoA dehydratase (3-hydroxyhexacosyl-CoA), peroxisomal (EC 4.2.1.17), no gene assigned.
- GTP + Mevalonic acid -> GDP + 5-phosphomevalonate in the cytosol. mevalonate kinase (gtp) (EC 2.7.1.36), no gene assigned.
- NAD + zymosterol intermediate 1 <-> NADH + CO2 + zymosterol intermediate 2 in the cytosol. C-3 sterol dehydrogenase (zymosterol) (EC 5.3.3.1), no gene assigned.
- NAD + intermediate-methylzymosterol-I <-> NADH + CO2 + intermediate-methylzymosterol-II in the cytosol. C-3 sterol dehydrogenase (4-methylzymosterol) (EC 5.3.3.1), no gene assigned.
- AIR -> Phosphate + Glycolaldehyde + Toxopyrimidine in the cytosol. 4-amino-5-hydroxymethyl-2-methylpyrimidine synthetase, no gene assigned.
- S-Adenosyl-L-methionine + Cytosine -> S-Adenosyl-homocysteine + H+ + 5-Methylcytosine in the cytosol. cytosine 5-methyltransferase (EC 2.1.1.37), no gene assigned.
- Starch <-> Dextrin in the cytosol. alpha-amylase (EC 3.2.1.1), no gene assigned.
- 2 H2O + Arabinan <-> 3 L-Arabinose in the cytosol. alpha-N-arabinofuranosidase (EC 3.2.1.55), no gene assigned.
- H2O + 1,4-beta-D-Xylan <-> Xylose in the cytosol. xylan 1,4-beta-xylosidase (EC 3.2.1.37), no gene assigned.
- ATP + CoA + Fatty acid (Iso-C16:1) -> PPi + AMP + Iso-C16:1 CoA in the cytosol. fatty-acid--CoA ligase (Iso-C16:1) (EC 6.2.1.3), no gene assigned.
- ATP + CoA + Fatty acid (Anteiso-C17:1) -> PPi + AMP + Anteiso-C17:1 CoA in the cytosol. fatty-acid--CoA ligase (anteiso-C17:1) (EC 6.2.1.3), no gene assigned.
- ATP + CoA + Fatty acid (Iso-C17:1) -> PPi + AMP + Iso-C17:1 CoA in the cytosol. fatty-acid--CoA ligase (Iso-C17:1) (EC 6.2.1.3), no gene assigned.
- H2O + CMP + H+ -> NH3 + UMP in the cytosol. dCMP deaminase (CMP) (EC 3.5.4.12), no gene assigned.
- NAD + GTP -> NADP + GDP in the cytosol. NAD kinase (GTP) (EC 2.7.1.23), no gene assigned.
- NAD + dGTP -> NADP + dGDP in the cytosol. NAD kinase (dGTP) (EC 2.7.1.23), no gene assigned.
- NAD + TTP -> NADP + dTDP in the cytosol. NAD kinase (dTTP) (EC 2.7.1.23), no gene assigned.
- H2O + ATP + Cbl <-> Phosphate + PPi + Calomide in the cytosol. cob(I)alamin adenosyltransferase (EC 2.5.1.17), no gene assigned.
- H2O + Phosphatidylglycerophosphate -> Phosphate + H+ + Phospatidylglycerol (Ecoli) in the cytosol. Phosphatidylglycerol phosphate phosphatase (Ecoli) (EC 3.1.3.27), no gene assigned.
- 45 CDPglycerol + N-Acetyl-beta-D-mannosaminyl-1,4-N-acetyl-D- glucosaminyldiphosphoundecaprenol -> 45 CMP + Prenol-45n teichoic acid in the cytosol. CDP-glycerol:poly(glycerophosphate) glycerophosphotransferase (EC 2.7.8.12), no gene assigned.
- 45 UDP-glucose + Prenol-45n teichoic acid -> 45 UDP + Prenol-45n teichoic acid-glucose substituted in the cytosol. Poly(glycerol-phosphate) alpha-glucosyltransferase (EC 2.4.1.52), no gene assigned.
- CO2 + Diisoheptadecanoylphosphatidylethanolamine -> 2 H+ + Diisoheptadecanoylphosphatidylserine in the cytosol. isoheptadecanoyl-phosphatidylserine decarboxylase (EC 4.1.1.65), no gene assigned.
- CO2 + Dianteisoheptadecanoylphosphatidylethanolamine -> 2 H+ + Dianteisoheptadecanoylphosphatidylserine in the cytosol. anteisoheptadecanoyl-phosphatidylserine decarboxylase (EC 4.1.1.65), no gene assigned.
- CO2 + Diisotetradecanoylphosphatidylethanolamine -> 2 H+ + Diisotetradecanoylphosphatidylserine in the cytosol. isotetradecanoyl-phosphatidylserine decarboxylase (EC 4.1.1.65), no gene assigned.
- CO2 + Diisopentadecanoylphosphatidylethanolamine -> 2 H+ + Diisopentadecanoylphosphatidylserine in the cytosol. isopentadecanoyl-phosphatidylserine decarboxylase (EC 4.1.1.65), no gene assigned.
- CO2 + Dianteisopentadecanoylphosphatidylethanolamine -> 2 H+ + Dianteisopentadecanoylphosphatidylserine in the cytosol. anteisopentadecanoyl-phosphatidylserine decarboxylase (EC 4.1.1.65), no gene assigned.
- CO2 + Diisohexadecanoylphosphatidylethanolamine -> 2 H+ + Diisohexadecanoylphosphatidylserine in the cytosol. isohexadecanoyl-phosphatidylserine decarboxylase (EC 4.1.1.65), no gene assigned.
- H2O + Diisoheptadecanoylphosphatidylglycerophosphate -> Phosphate + H+ + Diisoheptadecanoylphosphatidylglycerol in the cytosol. isoheptadecanoyl-Phosphatidylglycerophosphate phosphohydrolase (EC 3.1.3.27), no gene assigned.
- H2O + Dianteisoheptadecanoylphosphatidylglycerophosphate -> Phosphate + H+ + Dianteisoheptadecanoylphosphatidylglycerol in the cytosol. anteisoheptadecanoyl-Phosphatidylglycerophosphate phosphohydrolase (EC 3.1.3.27), no gene assigned.
- H2O + Diisotetradecanoylphosphatidylglycerophosphate -> Phosphate + H+ + Diisotetradecanoylphosphatidylglycerol in the cytosol. isotetradecanoyl-Phosphatidylglycerophosphate phosphohydrolase (EC 3.1.3.27), no gene assigned.
- H2O + Diisopentadecanoylphosphatidylglycerophosphate -> Phosphate + H+ + Diisopentadecanoylphosphatidylglycerol in the cytosol. isopentadecanoyl-Phosphatidylglycerophosphate phosphohydrolase (EC 3.1.3.27), no gene assigned.
- H2O + Dianteisopentadecanoylphosphatidylglycerophosphate -> Phosphate + H+ + Dianteisopentadecanoylphosphatidylglycerol in the cytosol. anteisopentadecanoyl-Phosphatidylglycerophosphate phosphohydrolase (EC 3.1.3.27), no gene assigned.
- H2O + Diisohexadecanoylphosphatidylglycerophosphate -> Phosphate + H+ + Diisohexadecanoylphosphatidylglycerol in the cytosol. isohexadecanoyl-Phosphatidylglycerophosphate phosphohydrolase (EC 3.1.3.27), no gene assigned.
- 24 CDPglycerol + Diglucosyl-1,2 dipalmitoylglycerol -> 24 CMP + Palmitoyllipoteichoic acid (n=24), linked, unsubstituted in the cytosol. palmitoyl-lipoteichoic acid synthesis (n=24), linked, unsubstituted (EC 2.7.8.12), no gene assigned.
- 24 UDP-glucose + Palmitoyllipoteichoic acid (n=24), linked, unsubstituted -> 24 UDP + Palmitoyllipoteichoic acid (n=24), linked, glucose substituted in the cytosol. palmitoyl-lipoteichoic acid synthesis (n=24), linked, glucose substituted (EC 2.4.1.52), no gene assigned.
- 24 CDPglycerol + Diglucosyl-1,2 dimyristoylglycerol -> 24 CMP + Myristoyllipoteichoic acid (n=24), linked, unsubstituted in the cytosol. myristoyl-lipoteichoic acid synthesis (n=24), linked, unsubstituted (EC 2.7.8.12), no gene assigned.
- 24 UDP-glucose + Myristoyllipoteichoic acid (n=24), linked, unsubstituted -> 24 UDP + Myristoyllipoteichoic acid (n=24), linked, glucose substituted in the cytosol. myristoyl-lipoteichoic acid synthesis (n=24), linked, glucose substituted (EC 2.4.1.52), no gene assigned.
- 24 CDPglycerol + Diglucosyl-1,2 distearoylglycerol -> 24 CMP + Stearoyllipoteichoic acid (n=24), linked, unsubstituted in the cytosol. stearoyl-lipoteichoic acid synthesis (n=24), linked, unsubstituted (EC 2.7.8.12), no gene assigned.
- 24 UDP-glucose + Stearoyllipoteichoic acid (n=24), linked, unsubstituted -> 24 UDP + Stearoyllipoteichoic acid (n=24), linked, glucose substituted in the cytosol. stearoyl-lipoteichoic acid synthesis (n=24), linked, glucose substituted (EC 2.4.1.52), no gene assigned.
- 24 CDPglycerol + Diglucosyl-1,2 diisoheptadecanoylglycerol -> 24 CMP + Isoheptadecanoyllipoteichoic acid (n=24), linked, unsubstituted in the cytosol. isoheptadecanoyl-lipoteichoic acid synthesis (n=24), linked, unsubstituted (EC 2.7.8.12), no gene assigned.
- 24 UDP-glucose + Isoheptadecanoyllipoteichoic acid (n=24), linked, unsubstituted -> 24 UDP + Isoheptadecanoyllipoteichoic acid (n=24), linked, glucose substituted in the cytosol. isoheptadecanoyl-lipoteichoic acid synthesis (n=24), linked, glucose substituted (EC 2.4.1.52), no gene assigned.
- 24 CDPglycerol + Diglucosyl-1,2 dianteisoheptadecanoylglycerol -> 24 CMP + Anteisoheptadecanoyllipoteichoic acid (n=24), linked, unsubstituted in the cytosol. anteisoheptadecanoyl-lipoteichoic acid synthesis (n=24), linked, unsubstituted (EC 2.7.8.12), no gene assigned.
- 24 UDP-glucose + Anteisoheptadecanoyllipoteichoic acid (n=24), linked, unsubstituted -> 24 UDP + Anteisoheptadecanoyllipoteichoic acid (n=24), linked, glucose substituted in the cytosol. anteisoheptadecanoyl-lipoteichoic acid synthesis (n=24), linked, glucose substituted (EC 2.4.1.52), no gene assigned.
- 24 CDPglycerol + Diglucosyl-1,2 diisotetradecanoylglycerol -> 24 CMP + Isotetradecanoyllipoteichoic acid (n=24), linked, unsubstituted in the cytosol. isotetradecanoyl-lipoteichoic acid synthesis (n=24), linked, unsubstituted (EC 2.7.8.12), no gene assigned.
- 24 UDP-glucose + Isotetradecanoyllipoteichoic acid (n=24), linked, unsubstituted -> 24 UDP + Isotetradecanoyllipoteichoic acid (n=24), linked, glucose substituted in the cytosol. isotetradecanoyl-lipoteichoic acid synthesis (n=24), linked, glucose substituted (EC 2.4.1.52), no gene assigned.
- 24 CDPglycerol + Diglucosyl-1,2 diisopentadecanoylglycerol -> 24 CMP + Isopentadecanoyllipoteichoic acid (n=24), linked, unsubstituted in the cytosol. isopentadecanoyl-lipoteichoic acid synthesis (n=24), linked, unsubstituted (EC 2.7.8.12), no gene assigned.
- 24 UDP-glucose + Isopentadecanoyllipoteichoic acid (n=24), linked, unsubstituted -> 24 UDP + Isopentadecanoyllipoteichoic acid (n=24), linked, glucose substituted in the cytosol. isopentadecanoyl-lipoteichoic acid synthesis (n=24), linked, glucose substituted (EC 2.4.1.52), no gene assigned.
- 24 CDPglycerol + Diglucosyl-1,2 dianteisopentadecanoylglycerol -> 24 CMP + Anteisopentadecanoyllipoteichoic acid (n=24), linked, unsubstituted in the cytosol. anteisopentadecanoyl-lipoteichoic acid synthesis (n=24), linked, unsubstituted (EC 2.7.8.12), no gene assigned.
- 24 UDP-glucose + Anteisopentadecanoyllipoteichoic acid (n=24), linked, unsubstituted -> 24 UDP + Anteisopentadecanoyllipoteichoic acid (n=24), linked, glucose substituted in the cytosol. anteisopentadecanoyl-lipoteichoic acid synthesis (n=24), linked, glucose substituted (EC 2.4.1.52), no gene assigned.
- 24 CDPglycerol + Diglucosyl-1,2 diisohexadecanoylglycerol -> 24 CMP + Isohexadecanoyllipoteichoic acid (n=24), linked, unsubstituted in the cytosol. isohexadecanoyl-lipoteichoic acid synthesis (n=24), linked, unsubstituted (EC 2.7.8.12), no gene assigned.
- 24 UDP-glucose + Isohexadecanoyllipoteichoic acid (n=24), linked, unsubstituted -> 24 UDP + Isohexadecanoyllipoteichoic acid (n=24), linked, glucose substituted in the cytosol. isohexadecanoyl-lipoteichoic acid synthesis (n=24), linked, glucose substituted (EC 2.4.1.52), no gene assigned.
- ATP + CoA + H+ + fa1 -> PPi + AMP + Iso-C14:0 CoA in the cytosol. fatty-acid--CoA ligase (Iso-C14:0) (EC 6.2.1.3), no gene assigned.
- ATP + CoA + H+ + fa4 -> PPi + AMP + Anteiso-C15:0 CoA in the cytosol. fatty-acid--CoA ligase (anteiso-C15:0) (EC 6.2.1.3), no gene assigned.
- ATP + CoA + H+ + fa3 -> PPi + AMP + Iso-C15:0 CoA in the cytosol. fatty-acid--CoA ligase (Iso-C15:0) (EC 6.2.1.3), no gene assigned.
- ATP + CoA + H+ + fa6 -> PPi + AMP + Iso-C16:0 CoA in the cytosol. fatty-acid--CoA ligase (Iso-C16:0) (EC 6.2.1.3), no gene assigned.
- ATP + CoA + H+ + fa12 -> PPi + AMP + Anteiso-C17:0 CoA in the cytosol. fatty-acid--CoA ligase (anteiso-C17:0) (EC 6.2.1.3), no gene assigned.
- ATP + CoA + H+ + fa11 -> PPi + AMP + Iso-C17:0 CoA in the cytosol. fatty-acid--CoA ligase (Iso-C17:0) (EC 6.2.1.3), no gene assigned.
- S-Adenosyl-L-methionine + tRNA guanine -> S-Adenosyl-homocysteine + H+ + tRNA containing N1-methylguanine in the cytosol. S-Adenosyl-L-methionine:tRNA (guanine-N1-)-methyltransferase (EC 2.1.1.31), no gene assigned.
- S-Adenosyl-L-methionine + tRNA guanine -> S-Adenosyl-homocysteine + tRNA containing N7-methylguanine in the cytosol. S-Adenosyl-L-methionine:tRNA (guanine-N7-)-methyltransferase (EC 2.1.1.33), no gene assigned.
- S-Adenosyl-L-methionine + tRNA guanine -> S-Adenosyl-homocysteine + H+ + tRNA containing 2'-O-methylguanosine in the cytosol. S-Adenosyl-L-methionine:tRNA (guanosine-2'-O-)-methyltransferase (EC 2.1.1.34), no gene assigned.
- H2O + Penicillin G -> H+ + Benzylpenicilloic acid in the cytosol. rxn11599 (EC 3.5.2.6), no gene assigned.
- NAD + 4-(Phosphonooxy)-threonine <-> NADH + CO2 + 3-Amino-2-oxopropyl phosphate in the cytosol. 4-(phosphonooxy)threonine:NAD oxidoreductase (EC 1.1.1.262), no gene assigned.
- Fe2+ + Protoporphyrin <-> Heme + 2 H+ in the cytosol. ferrochelatase, no gene assigned.
- PPi + AICAR <-> PRPP + C04051 in the cytosol. adenine phosphoribosyltransferase (EC 2.4.2.7), no gene assigned.
- H2O + Crotonyl-CoA <-> 3-Hydroxybutyryl-CoA in the cytosol. 3-Hydroxybutyryl-CoA-hydratase, no gene assigned.
- NAD + 3-Hydroxybutyryl-CoA <-> NADH + H+ + Acetoacetyl-CoA in the cytosol. 3-Hydroxybutyryl-CoA-reductase, no gene assigned.
- NADP + H+ + ferrodoxin (reduced form 4:2) <-> NADPH + ferrodoxin (oxidized form 4:2) in the cytosol. ferredoxin-NADP reductase (EC 1.18.1.2), no gene assigned.
- L-Proline + Ubiquinone-8 -> H+ + 1-Pyrroline-5-carboxylate + Ubiquinol-8 in the cytosol. proline oxidase (EC 1.5.1.2), no gene assigned.
- 4-Aminobutanal + 1,3-Propanediamine + FADH2 -> H2O + FAD + Spermidine in the cytosol. Spermidine dehydrogenase, no gene assigned.
- 2 Undecaprenyl-diphospho-N-acetylmuramoyl--N-acetylglucosamine-L-ala-D-glu-meso-2-6-diaminopimeloyl-D-ala-D-ala -> 2 H+ + 2 Bactoprenyl diphosphate + two linked disacharide pentapeptide murein units (uncrosslinked, middle of chain) in the cytosol. Peptidoglycan subunit synthesis, no gene assigned.
- ATP + N-Acetyl-D-hexosamine <-> ADP + N-Acetyl-alpha-D-hexosamine 1-phosphate in the cytosol. ATP:N-acetyl-D-hexosamine 1-phosphotransferase (EC 2.7.1.162), no gene assigned.
- ATP + tRNA uridine + C15812 <-> PPi + AMP + C15811 + tRNA containing s2U in the cytosol. [enzyme]-S-sulfanylcysteine:tRNA-uridine sulfurtransferase(ATP-hydrolysing) (EC 2.8.1.4), no gene assigned.
- GDP + Mannosylfructose 6-phosphate -> D-fructose-6-phosphate + GDP-mannose in the cytosol. GDP-mannose: D-fructose-6-phosphate 2-alpha-D-mannosyltransferase (EC 2.4.1.246), no gene assigned.